Organism: Galdieria sulphuraria
Source: MapMan bin assignment (Mercator4 X4, Ensembl Plants 39)

Genes assigned to this bin (1):
- Gasu_20860 (histidinol-phosphate aminotransferase)

MapMan bin: Amino acid metabolism > biosynthesis > glutamate family > histidine > histidinol-phosphate aminotransferase
Identifier: 4.1.1.2.7
Parent bin: Amino acid metabolism > biosynthesis > glutamate family > histidine
